Target: CLEC3A
Organism: Homo sapiens
Evidence: text mining, prediction, high-throughput screens or automatic expansion of pathway diagrams; not curated as such by hand
Identifier: O75596
Protein name: C-type lectin domain family 3 member A

Text-mined or predicted regulation:
- Transcription factors without a cited paper, each regulates transcription of CLEC3A: CTCF, EGR1, ESR1, FOS, FOXA1, FOXP1, GATA3, PRDM14, TFAP2C [PAZAR, DoRothEA confidence D]; LEF1, TP53 [ReMap, DoRothEA confidence D]